Pathway: Pinene, camphor and geraniol degradation - Geothrix oryzae
KEGG pathway gex00907
Organism: Geothrix oryzae (Prokaryotes > Bacteria > Acidobacteriota > Geothrix)
Derived from the reference map by orthology, which does not show that the pathway is active here.
Only part of this genome's gene assignments is listed here.
Class: Metabolism > Metabolism of terpenoids and polyketides

Reactions
3-Hydroxy-3-(4-methylpent-3-en-1-yl)glutaryl-CoA => 7-Methyl-3-oxo-6-octenoyl-CoA. 3-Hydroxy-3-(4-methylpent-3-en-1-yl)glutaryl-CoA <=> 7-Methyl-3-oxo-6-octenoyl-CoA + Acetate (R08090, EC 4.1.3.4). Catalysed by hydroxymethylglutaryl-CoA lyase: hmgL (GETHOR_11610).
7-Methyl-3-oxo-6-octenoyl-CoA => 5-Methylhex-4-enoyl-CoA. 7-Methyl-3-oxo-6-octenoyl-CoA + CoA <=> 5-Methylhex-4-enoyl-CoA + Acetyl-CoA (R08091, EC 2.3.1.16). Catalysed by acetyl-CoA acyltransferase: GETHOR_19950.
5-Methyl-3-oxo-4-hexenoyl-CoA => 3-Methylcrotonyl-CoA. 5-Methyl-3-oxo-4-hexenoyl-CoA + CoA <=> 3-Methylcrotonyl-CoA + Acetyl-CoA (R08095, EC 2.3.1.16). Catalysed by acetyl-CoA acyltransferase: GETHOR_19950.
